# Phenylalanine metabolism - Virgibacillus salarius
KEGG pathway vss00360
Organism: Virgibacillus salarius (Prokaryotes > Bacteria > Bacilli > Virgibacillus)
The steps and any description are KEGG's general ones. This genome's genes are matched to them by orthology.
Only part of this genome's gene assignments is listed here.
Class: Metabolism > Amino acid metabolism

[Reactions]
Phenylacetyl-CoA => 2-(1,2-Epoxy-1,2-dihydrophenyl)acetyl-CoA. Phenylacetyl-CoA + Oxygen + NADPH + H+ <=> 2-(1,2-Epoxy-1,2-dihydrophenyl)acetyl-CoA + H2O + NADP+ (R09838, EC 1.14.13.149). Catalysed by ring-1,2-phenylacetyl-CoA epoxidase subunit PaaA: paaG (PD280_03540); ring-1,2-phenylacetyl-CoA epoxidase subunit PaaB: paaB (PD280_03545); ring-1,2-phenylacetyl-CoA epoxidase subunit PaaD: paaJ (PD280_03555).
5-Carboxy-2-pentenoyl-CoA => (3S)-3-Hydroxyadipyl-CoA. 5-Carboxy-2-pentenoyl-CoA + H2O <=> (3S)-3-Hydroxyadipyl-CoA (R06942, EC 4.2.1.17). Catalysed by enoyl-CoA hydratase: PD280_03565.
Phenylpyruvate <=> L-Phenylalanine. L-Phenylalanine + 2-Oxoglutarate <=> Phenylpyruvate + L-Glutamate (R00694, EC 2.6.1.9). Catalysed by histidinol-phosphate aminotransferase: hisC (PD280_02725).
D-Phenylalanine <=> Phenylpyruvate. D-Phenylalanine + 2-Oxoglutarate <=> Phenylpyruvate + D-Glutamate (R01582, EC 2.6.1.21). Catalysed by D-alanine transaminase: dat (PD280_21625).
